Betaine biosynthesis via choline pathway in Micractinium conductrix

Class: Amine and polyamine biosynthesis. Proteins placed by automatic annotation (unreviewed entries).

Sub-pathway: betaine aldehyde from choline (monooxygenase route)
Step 1 of 1: choline monooxygenase (EC 1.14.15.7). Genes: C2E20_3316 (A0A2P6VH59)
  choline + 2 reduced [2Fe-2S]-[ferredoxin] + O2 + 2 H(+) = betaine aldehyde hydrate + 2 oxidized [2Fe-2S]-[ferredoxin] + H2O [RHEA:17769]
